Target: Lrp1
Organism: Rattus norvegicus (translated from human by orthology)
Evidence: text mining, prediction, high-throughput screens or automatic expansion of pathway diagrams; not curated as such by hand
Identifier: A0A8I6A0U0

Text-mined or predicted regulation:
1. A6J802 acts on Lrp1 [REACH; PMID 30208326]
2. Prkdc acts on Lrp1 [NetworKIN; PMID 17570479]
3. Ybx1 induces transcription of Lrp1 [ExTRI; PMID 21344396]
4. Ybx1l1 induces transcription of Lrp1 [ExTRI; PMID 21344396]
5. Transcription factors without a cited paper, each regulates transcription of Lrp1: A0A8I5ZMQ8, Egr1, Epas1, Hnf4a, Tfap2c [PAZAR, DoRothEA confidence D]; A6IHA5, Hhex, Hsf1, Klf1, Nfkb2, Prdm14, Zfp263 [ReMap, DoRothEA confidence D]; Nfkb1, Nr2f1 [ARACNe-GTEx, ReMap, DoRothEA confidence C]; Snai2 [JASPAR, ReMap, DoRothEA confidence C]; Spi1 [ARACNe-GTEx, PAZAR, DoRothEA confidence D]; Tp63 [HOCOMOCO, JASPAR, ReMap, DoRothEA confidence C]